One subsystem of EMBL GEMs Aquimixticola soesokkakensis CECT 8620, a genome-scale metabolic model of Aquimixticola soesokkakensis CECT 8620: 13 reactions and 10 genes.
The model file names no subsystems; reactions are grouped by the subsystem or pathway that their identifiers have in BiGG, VMH, KEGG or MetaCyc, so a group may be only a fragment of its pathway.

1. Homoserine O trans acetylase, EC 2.3.1.31
   Acetyl-CoA + L-Homoserine <=> CoA + O Acetyl L homoserine  (cytosol)
   Genes: WP_085836383.1

2. Metb1, EC 2.5.1.48
   L-Cysteine + O Acetyl L homoserine => Acetate + L-Cystathionine + H+  (cytosol)

3. Cystathionine b-lyase, EC 4.4.1.8
   L-Cystathionine + H2O => L-Homocysteine + Ammonium + Pyruvate  (cytosol)
   Genes: WP_085835099.1

4. Adenosylhomocysteinase, EC 3.3.1.1
   S-Adenosyl-L-homocysteine + H2O <=> Adenosine + L-Homocysteine  (cytosol)
   Genes: WP_085834896.1

5. Methionine synthase, EC 2.1.1.13
   5-Methyltetrahydrofolate + L-Homocysteine => H+ + L-Methionine + 5,6,7,8-Tetrahydrofolate  (cytosol)
   Genes: WP_085836200.1 or WP_085836606.1

6. Methionine adenosyltransferase, EC 2.5.1.6
   ATP + H2O + L-Methionine => S-Adenosyl-L-methionine + Phosphate + Diphosphate  (cytosol)
   Genes: WP_085837354.1

7. Cytosine 5 methyltransferase, EC 2.1.1.37
   S-Adenosyl-L-methionine + Cytosine <=> S-Adenosyl-L-homocysteine + H+ + 5-Methylcytosine  (cytosol)

8. Methionine oxidation (spontaneous)
   Hydrogen peroxide + L-Methionine => H2O + L-Methionine Sulfoxide  (cytosol)
   Genes: none (spontaneous)

9. L-methionine-S-oxide reductase, EC 1.8.4.14
   L-Methionine Sulfoxide + Reduced thioredoxin => H2O + L-Methionine + Oxidized thioredoxin  (cytosol)
   Genes: (WP_085834886.1 and WP_085835838.1) or (WP_085835838.1 and WP_085835909.1)

10. Methionine oxidation 2 (spontaneous)
   Hydrogen peroxide + L-Methionine => H2O + L-methionine-R-sulfoxide  (cytosol)
   Genes: none (spontaneous)

11. L-methionine-R-sulfoxide reductase, EC 1.8.4.14
   L-methionine-R-sulfoxide + Reduced thioredoxin => H2O + L-Methionine + Oxidized thioredoxin  (cytosol)
   Genes: WP_085837806.1 or (WP_085834886.1 and WP_085837806.1) or (WP_085835909.1 and WP_085837806.1)

12. Homoserine O-succinyltransferase, EC 2.3.1.46
   L-Homoserine + Succinyl-CoA => CoA + O-Succinyl-L-homoserine  (cytosol)
   Genes: WP_085836383.1

13. O succinylhomoserine lyase  elimination   reversible, EC 4.2.99.9
   H2O + O-Succinyl-L-homoserine => 2-Oxobutanoate + H+ + Ammonium + Succinate  (cytosol)

Genes: WP_085834896.1, WP_085835099.1, WP_085836383.1, WP_085837354.1, WP_085836200.1, WP_085836606.1, WP_085834886.1, WP_085835838.1, WP_085835909.1, WP_085837806.1

Subsystem: Methionine Metabolism